L-lysine biosynthesis via DAP pathway in Halococcus thailandensis JCM 13552

Class: Amino-acid biosynthesis. Proteins placed by automatic annotation (unreviewed entries).

Sub-pathway: (S)-tetrahydrodipicolinate from L-aspartate
Step 1 of 4: aspartate kinase (EC 2.7.2.4). Genes: C451_10525 (M0N860)
  L-aspartate + ATP = 4-phospho-L-aspartate + ADP [RHEA:23776]
Step 3 of 4: 4-hydroxy-tetrahydrodipicolinate synthase (EC 4.3.3.7). Genes: dapA (C451_19128, M0MZ41)
  L-aspartate 4-semialdehyde + pyruvate = (2S,4S)-4-hydroxy-2,3,4,5-tetrahydrodipicolinate + H2O + H(+) [RHEA:34171]
Step 4 of 4: 4-hydroxy-tetrahydrodipicolinate reductase (EC 1.17.1.8). Genes: dapB (C451_19133, M0MVQ1)
  (S)-2,3,4,5-tetrahydrodipicolinate + NADP(+) + H2O = (2S,4S)-4-hydroxy-2,3,4,5-tetrahydrodipicolinate + NADPH + H(+) [RHEA:35331]
  (S)-2,3,4,5-tetrahydrodipicolinate + NAD(+) + H2O = (2S,4S)-4-hydroxy-2,3,4,5-tetrahydrodipicolinate + NADH + H(+) [RHEA:35323]

Sub-pathway: DL-2,6-diaminopimelate from LL-2,6-diaminopimelate
Step 1 of 1: diaminopimelate epimerase (EC 5.1.1.7). Genes: dapF (C451_19148, M0MXW0)
  (2S,6S)-2,6-diaminopimelate = meso-2,6-diaminopimelate [RHEA:15393]

Sub-pathway: L-lysine from DL-2,6-diaminopimelate
Step 1 of 1: diaminopimelate decarboxylase (EC 4.1.1.20). Genes: lysA (C451_19143, M0MWJ0)
  meso-2,6-diaminopimelate + H(+) = L-lysine + CO2 [RHEA:15101]
